L-proline biosynthesis in Streptomyces avermitilis MA-4680 = NBRC 14893

Class: Amino-acid biosynthesis. Proteins placed by automatic annotation (unreviewed entries).

Sub-pathway: L-proline from L-glutamate 5-semialdehyde
Step 1 of 1: pyrroline-5-carboxylate reductase (EC 1.5.1.2). Genes: proC (SAVERM_4724, Q82E92)
  L-proline + NADP(+) = (S)-1-pyrroline-5-carboxylate + NADPH + 2 H(+) [RHEA:14109]
  L-proline + NAD(+) = (S)-1-pyrroline-5-carboxylate + NADH + 2 H(+) [RHEA:14105]

Not placed at a step:
Other members. Genes: rocD2 (SAVERM_7112, Q826R3), rocD1 (SAVERM_3420, Q82HT8)
